Organism: Deinococcus radiophilus. Proteins placed by automatic annotation (unreviewed entries).

Sub-pathway: 2-hydroxy-3-oxobutyl phosphate from D-ribulose 5-phosphate
Step 1 of 1: 3,4-dihydroxy-2-butanone-4-phosphate synthase (EC 4.1.99.12); GTP cyclohydrolase II (EC 3.5.4.25). Genes: ribBA (EJ104_03830, A0A3S0I754)
  D-ribulose 5-phosphate = (2S)-2-hydroxy-3-oxobutyl phosphate + formate + H(+) [RHEA:18457]
  GTP + 4 H2O = 2,5-diamino-6-hydroxy-4-(5-phosphoribosylamino)-pyrimidine + formate + 2 phosphate + 3 H(+) [RHEA:23704]

Sub-pathway: 5-amino-6-(D-ribitylamino)uracil from GTP
Step 2 of 4: diaminohydroxyphosphoribosylaminopyrimidine deaminase (EC 3.5.4.26); 5-amino-6-(5-phosphoribosylamino)uracil reductase (EC 1.1.1.193). Genes: ribD (EJ104_03840, A0A431W0L0)
  2,5-diamino-6-hydroxy-4-(5-phosphoribosylamino)-pyrimidine + H2O + H(+) = 5-amino-6-(5-phospho-D-ribosylamino)uracil + NH4(+) [RHEA:21868]
  5-amino-6-(5-phospho-D-ribitylamino)uracil + NADP(+) = 5-amino-6-(5-phospho-D-ribosylamino)uracil + NADPH + H(+) [RHEA:17845]

Sub-pathway: riboflavin from 2-hydroxy-3-oxobutyl phosphate and 5-amino-6-(D-ribitylamino)uracil
Step 1 of 2: 6,7-dimethyl-8-ribityllumazine synthase (EC 2.5.1.78). Genes: ribH (EJ104_02540, A0A431W368)
  (2S)-2-hydroxy-3-oxobutyl phosphate + 5-amino-6-(D-ribitylamino)uracil = 6,7-dimethyl-8-(1-D-ribityl)lumazine + phosphate + 2 H2O + H(+) [RHEA:26152]

Pathway: riboflavin biosynthesis (cofactor biosynthesis) in Deinococcus radiophilus.
